Organism: Bos taurus

Inferred computationally, by protein orthology, from the curated human pathway; names of forms and residue numbers follow that pathway's proteins.

Steps, following the curated links (steps without a link are placed after those that make their inputs):

Step 1: PI3K binds CD28
Inputs: phospho CD28:B7-1/B7-2 [plasma membrane] + Class 1A PI3Ks [cytosol]
Outputs: CD28:PI3K [plasma membrane]
Where:
  phospho CD28:B7-1/B7-2 = complex of Phospho CD28 homodimer, B7-1 homodimer/ B7-2, 2 FYN,LCK
  Phospho CD28 homodimer = complex of 2 phospho-CD28
  phospho-CD28: with O4'-phospho-L-tyrosine at 191
  B7-1 homodimer/ B7-2 = any of CD80 dimer, A0A3Q1MLL9
  CD80 dimer = complex of 2 CD80
  FYN,LCK = any of FYN, LCK
  Class 1A PI3Ks = any of PI3K gamma, PI3K delta, PI3K alpha, PI3K beta
  PI3K gamma = complex of PI3-kinase gamma, regulatory subunit, PIK3CG
  PI3-kinase gamma, regulatory subunit = any of PIK3R5, PIK3R6
  PI3K delta = complex of PIK3CD, PI3K-regulatory subunits
  PI3K-regulatory subunits = any of PIK3R1, PIK3R2, PIK3R3
  PI3K alpha = complex of PIK3CA, PI3K-regulatory subunits
  PI3K beta = complex of PIK3CB, PI3K-regulatory subunits
  CD28:PI3K = complex of phospho CD28:B7-1/B7-2, Class 1A PI3Ks
PMID: 12670391, 8183372, 20379207, 8621607, 11884439
Follows, from another pathway: Phosphorylation of CD28
Followed by: step 2

Step 2: CD28 bound PI3K phosphorylates PIP2 to PIP3
Inputs: ATP [cytosol] + PIP2 [plasma membrane]
Outputs: ADP [cytosol] + PIP3 [plasma membrane]
Catalyst: CD28:PI3K [plasma membrane], 1-phosphatidylinositol-4,5-bisphosphate 3-kinase activity (active unit: PIK3CD) (EC 2.7.1.153)
Where:
  PIP2 = 1-phosphatidyl-1D-myo-inositol 4,5-bisphosphate(5-)
  PIP3 = 1-phosphatidyl-1D-myo-inositol 3,4,5-trisphosphate(7-)
PMID: 8183372, 11884439, 12660731
Followed by: step 3
Leads on, in another pathway, to: Translocation of Vav1 to CD28; Translocation of PDK1 to Plasma membrane

Step 3: PIP3 recruits PDPK1 to the membrane
Inputs: PDPK1 [cytosol] + PIP3 [plasma membrane]
Outputs: PDPK1:PIP3 [plasma membrane]
Where:
  PDPK1:PIP3 = complex of PDPK1, PIP3
PMID: 9895304
Follows, from another pathway: PI3K produces PIP3 and other phosphatidyl inositides; VEGFA dimer:p-6Y-VEGFR2 dimer:PI3K phosphorylates PIP2 to PIP3; G beta:gamma activated PI3Kgamma converts PIP2 to PIP3; PI3K phosphorylates PIP2 to PIP3; PI3K bound to TRAT1 phosphorylates PIP2 to PIP3; BCAP Signalosome phosphorylates PI(4,5)P2 forming PI(3,4,5)P3; CD19 Signalosome phosphorylates PI(4,5)P2 forming PI(3,4,5)P3; PI3K alpha, beta, gamma convert PIP2 to PIP3

Step 4: p-S400-Cot phosphorylates NIK
Inputs: MAP3K14 + ATP
Outputs: ADP + p-MAP3K14
Compartment: cytosol
Catalyst: phospho-MAP3K8 {O-phospho-L-serine at 400}, MAP kinase kinase kinase activity (active unit: MAP3K8) (EC 2.7.11.25)
Where:
  p-MAP3K14: with phosphorylated residue
PMID: 18439422

Genes (17): A0A3Q1MLL9, CD28, CD80, FYN, LCK, MAP3K14, MAP3K8, PDPK1, PIK3CA, PIK3CB, PIK3CD, PIK3CG, PIK3R1, PIK3R2, PIK3R3, PIK3R5, PIK3R6

These steps make up the pathway: CD28 dependent PI3K/Akt signaling
Reactome R-BTA-389357

Part of: CD28 co-stimulation

PMID: 12670391, 15046602